Organism: Magnolia biondii
Source: MapMan bin assignment (PLAZA 5.0)

Phosphomannose isomerase (1):
MBI16_g23455_MAGBIO

Phosphomannomutase (1):
MBI18_g09776_MAGBIO

GDP-D-mannose pyrophosphorylase (2):
MBI05_g02641_MAGBIO MBI14_g09016_MAGBIO

GDP-D-mannose-epimerase (2):
MBI04_g19770_MAGBIO, MBI11_g28617_MAGBIO

Phosphorylase (2):
MBI07_g19551_MAGBIO, MBI13_g34061_MAGBIO

Phosphatase (1):
MBI16_g42315_MAGBIO

Dehydrogenase (1):
MBI16_g35805_MAGBIO

Dehydrogenase (2):
MBI03_g28429_MAGBIO, MBI03_g36664_MAGBIO

MapMan bin: Redox homeostasis > ascorbate-based redox regulation > ascorbate metabolism > L-galactose biosynthesis pathway
Identifier: 10.5.6.1
Parent bin: Redox homeostasis > ascorbate-based redox regulation > ascorbate metabolism
Child terms with annotated genes: Redox homeostasis > ascorbate-based redox regulation > ascorbate metabolism > L-galactose biosynthesis pathway > phosphomannose isomerase (PMI) (1); Redox homeostasis > ascorbate-based redox regulation > ascorbate metabolism > L-galactose biosynthesis pathway > phosphomannomutase (PMM) (1); Redox homeostasis > ascorbate-based redox regulation > ascorbate metabolism > L-galactose biosynthesis pathway > GDP-D-mannose pyrophosphorylase (VTC1) (2); Redox homeostasis > ascorbate-based redox regulation > ascorbate metabolism > L-galactose biosynthesis pathway > GDP-D-mannose-epimerase (GME) (2); Redox homeostasis > ascorbate-based redox regulation > ascorbate metabolism > L-galactose biosynthesis pathway > GDP-L-galactose phosphorylase (VTC2/5) (2); Redox homeostasis > ascorbate-based redox regulation > ascorbate metabolism > L-galactose biosynthesis pathway > L-galactose-1-phosphate phosphatase (VTC4) (1); Redox homeostasis > ascorbate-based redox regulation > ascorbate metabolism > L-galactose biosynthesis pathway > L-galactose dehydrogenase (GalDH) (1); Redox homeostasis > ascorbate-based redox regulation > ascorbate metabolism > L-galactose biosynthesis pathway > L-galactono-1,4-lactone dehydrogenase (GLDH) (2)
